Cell cycle organisation > cell cycle control > cyclin-dependent regulation > cyclin-dependent protein kinase complex > catalytic component CDKA
Zea mays, MapMan bin assignment (PLAZA 5.0)

Identifier: 13.1.1.2.1
Parent bin: Cell cycle organisation > cell cycle control > cyclin-dependent regulation > cyclin-dependent protein kinase complex

Genes assigned to this bin (3):
- LOC542270 (cell division control protein2 homolog)
- LOC100284730 (uncharacterized LOC100284730)
- LOC100273306 (uncharacterized LOC100273306)
